Organism: Mus musculus (translated from human by orthology)
Evidence: text mining, prediction, high-throughput screens or automatic expansion of pathway diagrams; not curated as such by hand

Text-mined or predicted regulation:
Cebpb (CCAAT/enhancer-binding protein beta) induces transcription of [this gene product] [ExTRI; PMID 19632992]
Rela (Transcription factor p65) induces transcription of [this gene product] [ExTRI; PMID 21572044]
Transcription factors without a cited paper, each regulates transcription of [this gene product]: Ets1 [ARACNe-GTEx, PAZAR, DoRothEA confidence D]

Target: Ly96
Identifier: Q9JHF9
Protein name: Lymphocyte antigen 96